Carbohydrate-active enzymes of one genome, by CAZy family (locus or protein name [GenBank protein]).
Glycoside Hydrolases (GH) in 39 proteins; GlycosylTransferases (GT) in 59 proteins; Carbohydrate Esterases (CE) in 3 proteins; Carbohydrate-Binding Modules (CBM) in 9 proteins

GH1
  C1N84_14375 [XIH03131.1]
  C1N84_19640 [XIH04267.1]
  C1N84_03825 [XIH01195.1]
  C1N84_11465 [XIH02598.1]
GH2
  C1N84_14330 (LacZ) [XIH03123.1]
GH3
  C1N84_12655 [XIH02821.1]
  C1N84_11170 [XIH02541.1]
GH8
  C1N84_17955 [XIH03788.1]
GH9
  C1N84_04320 [XIH01288.1]
GH13
  C1N84_01115 [XIH00704.1]
  C1N84_00655 (TreC) [XIH00618.1]
  C1N84_19910 (TreY) [XIH04318.1]
GH15
  C1N84_12690 [XIH02828.1]
  C1N84_19775 [XIH04292.1]
GH20
  C1N84_16115 [XIH03458.1]
GH23
  C1N84_05070 [XIH01416.1]
  C1N84_10980 [XIH02505.1]
  C1N84_03565 [XIH01146.1]
  C1N84_03420 [XIH01118.1]
GH23+CBM50+CBM50
  C1N84_14735 [XIH03199.1]
GH24
  C1N84_14525 [XIH03159.1]
GH31
  C1N84_08010 [XIH01952.1]
GH32
  C1N84_19245 [XIH04192.1]
GH33
  C1N84_16685 [XIH03563.1]
GH37
  C1N84_10955 (TreA) [XIH02500.1]
  C1N84_15580 (TreF) [XIH03357.1]
GH43
  C1N84_15205 [XIH03284.1]
GH73
  C1N84_11290 (FlgJ) [XIH02565.1]
  C1N84_03305 [XIH01099.1]
GH77
  C1N84_01095 [XIH00700.1]
  C1N84_19135 [XIH04172.1]
GH102
  C1N84_04080 [XIH01241.1]
GH103
  C1N84_04465 [XIH04026.1]
GH186
  C1N84_06420 (MdoD) [XIH01656.1]
  C1N84_11450 (MdoG) [XIH04086.1]
GT1
  C1N84_20970 [XIH04511.1]
GT2
  C1N84_14475 [XIH03151.1]
  C1N84_11515 [XIH02608.1]
  C1N84_17975 (BcsA) [XIH03792.1]
  C1N84_17940 (BcsA) [XIH03785.1]
  C1N84_22160 [XIH04729.1]
  C1N84_14465 [XIH03149.1]
  C1N84_11445 [XIH02595.1]
  C1N84_18295 [XIH03852.1]
  C1N84_11880 [XIH02672.1]
  C1N84_05045 [XIH01412.1]
  C1N84_06975 [XIH01757.1]
  C1N84_00670 [XIH00621.1]
  C1N84_18275 [XIH03848.1]
  C1N84_06970 [XIH01756.1]
  C1N84_16665 [XIH03560.1]
GT2+GT2
  C1N84_07860 [XIH01926.1]
GT4
  C1N84_18225 [XIH03838.1]
  C1N84_07070 [XIH01776.1]
  C1N84_18265 [XIH03846.1]
  C1N84_06995 [XIH01761.1]
  C1N84_18285 [XIH03850.1]
  C1N84_07075 [XIH01777.1]
  C1N84_06980 [XIH01758.1]
GT4+GT2+GT4
  C1N84_07055 [XIH01773.1]
GT5
  C1N84_17250 [XIH03670.1]
GT8
  C1N84_16675 [XIH03561.1]
  C1N84_07250 [XIH01810.1]
GT9
  C1N84_18280 (RfaQ) [XIH03849.1]
  C1N84_00325 [XIH00560.1]
  C1N84_18255 [XIH03844.1]
  C1N84_18250 [XIH03843.1]
GT19
  C1N84_14875 [XIH03221.1]
GT20
  C1N84_21475 [XIH04765.1]
  C1N84_10685 [XIH02452.1]
GT25
  C1N84_07510 [XIH04057.1]
GT26
  C1N84_17790 [XIH03756.1]
GT28
  C1N84_15310 (MurG) [XIH03305.1]
GT30
  C1N84_18290 [XIH03851.1]
GT35
  C1N84_19140 [XIH04173.1]
  C1N84_01090 [XIH00699.1]
  C1N84_17245 [XIH03669.1]
GT51
  C1N84_01175 [XIH00715.1]
  C1N84_16480 [XIH03525.1]
  C1N84_15025 (MrcB) [XIH03250.1]
  C1N84_05175 [XIH01436.1]
GT56
  C1N84_17800 [XIH03758.1]
GT81
  C1N84_07640 [XIH01883.1]
GT83
  C1N84_22175 [XIH04732.1]
GT101
  C1N84_09180 [XIH02170.1]
GT119
  C1N84_15315 [XIH03306.1]
  C1N84_13305 [XIH04100.1]
GT120
  C1N84_17795 [XIH03757.1]
GT121
  C1N84_16670 [XIH04126.1]
  C1N84_18355 [XIH03864.1]
GT122
  C1N84_00190 [XIH00535.1]
GTnc
  C1N84_10070 [XIH02335.1]
  C1N84_00675 [XIH00622.1]
CE4
  C1N84_14690 (PuuE) [XIH03191.1]
CE9
  C1N84_13155 [XIH04099.1]
CE11
  C1N84_15280 (LpxC) [XIH03299.1]
CBM48+GH13
  C1N84_19915 (GlgX) [XIH04319.1]
  C1N84_17260 [XIH03672.1]
  C1N84_19905 (TreZ) [XIH04317.1]
  C1N84_17265 [XIH03673.1]
CBM50
  C1N84_01915 [XIH00847.1]
  C1N84_08280 [XIH02004.1]
  C1N84_04330 [XIH01290.1]
  C1N84_14105 [XIH03081.1]

Together, these records describe Pantoea sp. SGAir0418.